Tryptophan metabolism - Mycolicibacterium fortuitum
KEGG pathway mft00380
Organism: Mycolicibacterium fortuitum (Prokaryotes > Bacteria > Actinomycetota > Mycolicibacterium)
Genes are placed on KEGG's reference pathway by orthology. The organism may not use every step.
Class: Metabolism > Amino acid metabolism

[Reactions]
  2-Amino-3-carboxymuconate semialdehyde => 2-Aminomuconate semialdehyde. 2-Amino-3-carboxymuconate semialdehyde <=> 2-Aminomuconate semialdehyde + CO2 (R04323, EC 4.1.1.45). Catalysed by aminocarboxymuconate-semialdehyde decarboxylase: XA26_38250.
  3-Hydroxyanthranilate => Cinnavalininate. 2 3-Hydroxyanthranilate + 4 Oxygen <=> Cinnavalininate + 2 Superoxide + 2 Hydrogen peroxide + 2 H+ (R02670, EC 1.11.1.21, 1.11.1.6). Catalysed by catalase: XA26_04290, XA26_16330, XA26_28820; catalase-peroxidase: XA26_32250, XA26_57680.
  Indole-3-acetaldehyde => Indole-3-acetate. Indole-3-acetaldehyde + NAD+ + H2O <=> Indole-3-acetate + NADH + H+ (R02678, EC 1.2.1.3). Catalysed by aldehyde dehydrogenase (NAD+): XA26_02710, XA26_02880, XA26_07870, XA26_09880, XA26_20030, XA26_22250, XA26_24640, XA26_28610, XA26_41770, XA26_41870.
  (Indol-3-yl)acetamide => Indole-3-acetate. (Indol-3-yl)acetamide + H2O <=> Indole-3-acetate + Ammonia (R03096, EC 3.5.1.4). Catalysed by amidase: XA26_03890, XA26_15090, XA26_16960, XA26_24510, XA26_32850, XA26_39050.
  3-Hydroxykynurenamine => 4,8-Dihydroxyquinoline. 3-Hydroxykynurenamine + Oxygen <=> 4,8-Dihydroxyquinoline + Ammonia + Hydrogen peroxide (R04907, EC 1.4.3.4). Catalysed by monoamine oxidase: XA26_20340, XA26_34530.
  2-Oxoadipate => Glutaryl-CoA. 2-Oxoadipate + CoA + NAD+ <=> Glutaryl-CoA + CO2 + NADH + H+ (R01933, EC 1.2.1.-). Catalysed by dihydrolipoyl dehydrogenase: XA26_52460.
  Glutaryl-CoA => Crotonoyl-CoA. Glutaryl-CoA + Electron-transferring flavoprotein <=> Crotonoyl-CoA + Reduced electron-transferring flavoprotein + CO2 (R02488, EC 1.3.8.6). Catalysed by glutaryl-CoA dehydrogenase: XA26_04090, XA26_15800, XA26_20250.
  Crotonoyl-CoA => (S)-3-Hydroxybutanoyl-CoA. (S)-3-Hydroxybutanoyl-CoA <=> Crotonoyl-CoA + H2O (R03026, EC 4.2.1.17). Catalysed by enoyl-CoA hydratase: XA26_23030, XA26_29470, XA26_41150, XA26_47150; 3-hydroxyacyl-CoA dehydrogenase / enoyl-CoA hydratase / 3-hydroxybutyryl-CoA epimerase: XA26_11260.
  (S)-3-Hydroxybutanoyl-CoA => Acetoacetyl-CoA. (S)-3-Hydroxybutanoyl-CoA + NAD+ <=> Acetoacetyl-CoA + NADH + H+ (R01975, EC 1.1.1.35). Catalysed by 3-hydroxyacyl-CoA dehydrogenase / enoyl-CoA hydratase / 3-hydroxybutyryl-CoA epimerase: XA26_11260.
  Acetoacetyl-CoA => Acetyl-CoA. 2 Acetyl-CoA <=> CoA + Acetoacetyl-CoA (R00238, EC 2.3.1.16, 2.3.1.9). Catalysed by acetyl-CoA C-acetyltransferase: XA26_03210, XA26_09210, XA26_11250, XA26_12760, XA26_21880, XA26_22040, XA26_33610, XA26_42630, XA26_43300, XA26_47110, XA26_49520.
  5-Hydroxykynurenamine => 4,6-Dihydroxyquinoline. 5-Hydroxykynurenamine + H2O + Oxygen <=> 4,6-Dihydroxyquinoline + Ammonia + Hydrogen peroxide + H2O (R04908, EC 1.4.3.4). Catalysed by monoamine oxidase: XA26_20340, XA26_34530.
  Serotonin => 5-Hydroxyindoleacetaldehyde. Serotonin + H2O + Oxygen <=> 5-Hydroxyindoleacetaldehyde + Ammonia + Hydrogen peroxide (R02908, EC 1.4.3.4). Catalysed by monoamine oxidase: XA26_20340, XA26_34530.
  5-Hydroxyindoleacetaldehyde => 5-Hydroxyindoleacetate. 5-Hydroxyindoleacetaldehyde + NAD+ + H2O <=> 5-Hydroxyindoleacetate + H+ + NADH (R04903, EC 1.2.1.3). Catalysed by aldehyde dehydrogenase (NAD+): XA26_02710, XA26_02880, XA26_07870, XA26_09880, XA26_20030, XA26_22250, XA26_24640, XA26_28610, XA26_41770, XA26_41870.
  Tryptamine => Indole-3-acetaldehyde. Tryptamine + H2O + Oxygen <=> Indole-3-acetaldehyde + Ammonia + Hydrogen peroxide (R02173, EC 1.4.3.4). Catalysed by monoamine oxidase: XA26_20340, XA26_34530.
